Lipoprotein biosynthesis (N-acyl transfer) in Micromonospora zingiberis

Class: Protein modification. Proteins placed by automatic annotation (unreviewed entries).

Member: apolipoprotein N-acyltransferase (EC 2.3.1.269). Genes: lnt (E0H26_01010, A0A4R0GZ09)
  N-terminal S-1,2-diacyl-sn-glyceryl-L-cysteinyl-[lipoprotein] + a glycerophospholipid = N-acyl-S-1,2-diacyl-sn-glyceryl-L-cysteinyl-[lipoprotein] + a 2-acyl-sn-glycero-3-phospholipid + H(+) [RHEA:48228]
